Organism: Sus scrofa

Receptors in cell-cell communication lists:
- KIR2DL1: listed by ConnectomeDB2025; inferred from the human pair; PMID 38657602

Ligand: IGSF8